One subsystem of EMBL GEMs Acinetobacter towneri DSM 14962 CIP 107472, a genome-scale metabolic model of Acinetobacter towneri DSM 14962 CIP 107472: 5 reactions and 6 genes.
The model file names no subsystems; reactions are grouped by the subsystem or pathway that their identifiers have in BiGG, VMH, KEGG or MetaCyc, so a group may be only a fragment of its pathway.

1. Methylglyoxal synthase, EC 4.2.3.3
   Dihydroxyacetone phosphate → Methylglyoxal + Phosphate  (cytosol)
   Genes: WP_004972135.1 (can also be spontaneous)

2. Aldose reductase (methylglyoxal), EC 1.1.1.-
   H+ + Methylglyoxal + Nicotinamide adenine dinucleotide phosphate - reduced → Acetol + Nicotinamide adenine dinucleotide phosphate  (cytosol)
   Genes: WP_004971568.1

3. L-Lactaldehyde:NADP+ 1-oxidoreductase, EC 1.2.1.49
   H+ + Methylglyoxal + Nicotinamide adenine dinucleotide phosphate - reduced → L-Lactaldehyde + Nicotinamide adenine dinucleotide phosphate  (cytosol)
   Genes: J4G44_RS05405 [WP_004972358_1]

4. Lactoylglutathione lyase, EC 4.4.1.5
   Reduced glutathione + Methylglyoxal → (R)-S-Lactoylglutathione  (cytosol)
   Genes: WP_081402474.1

5. Hydroxyacylglutathione hydrolase, EC 3.1.2.6
   H2O + (R)-S-Lactoylglutathione → Reduced glutathione + H+ + D-Lactate  (cytosol)
   Genes: WP_004971449.1 or WP_004975362.1

Subsystem: Methylglyoxal Metabolism